A KEGG organism pathway
Organism: Kordiimonas sp. SCSIO 12610 (Prokaryotes > Bacteria > Alphaproteobacteria > Kordiimonas)
Projected from a reference pathway through KEGG orthologs, so not all of it need apply to this organism.
Only part of this genome's gene assignments is listed here.

## Interactions and regulation (reference wiring, genes placed by orthology)
* KFF44_12170 [cheA] activates KFF44_12160 [cheY] and KFF44_12155 [cheB] by phosphorylation.
* KFF44_12155 [cheB] activates and inhibits KFF44_07570 [mcp] by demethylation.
* KFF44_07570 [mcp] activates KFF44_12170 [cheA].
* KFF44_12160 [cheY] acts indirectly on the complex of fliM + fliG.

## Genes
* fliG (KFF44_12080): flagellar motor switch protein FliG [K02410]
* fliM (KFF44_10085): flagellar motor switch protein FliM [K02416]
* KFF44_07570: hypothetical protein [K03406]
* KFF44_12170: chemotaxis protein CheW [K03407; EC 2.7.13.3]
* KFF44_12155: chemotaxis response regulator protein-glutamate methylesterase [K03412; EC 3.1.1.61, 3.5.1.44]
* KFF44_12160: response regulator [K03413]

This pathway is Bacterial chemotaxis - Kordiimonas sp. SCSIO 12610.
KEGG pathway koz02030
Class: Cellular Processes > Cell motility

Chemotaxis is the process by which cells sense chemical gradients in their environment and then move towards more favorable conditions. In chemotaxis, events at the receptors control autophosphorylation of the CheA histidine kinase, and the phosphohistidine is the substrate for the response regulator CheY, which catalyzes the transfer of the phosphoryl group to a conserved aspartate. The resulting CheY-P can interact with the switch mechanism in the motor. This interaction causes a change in behavior, such as in direction or speed of rotation of flagella.
